Protein homeostasis > ubiquitin-proteasome system > 26S proteasome > 19S regulatory particle > base subcomplex > regulatory component RPT3
Cucumis sativus, MapMan bin assignment (MapMan store resource 536)

Identifier: 19.2.5.2.1.3
Parent bin: Protein homeostasis > ubiquitin-proteasome system > 26S proteasome > 19S regulatory particle > base subcomplex

Genes assigned to this bin (1):
- csav3_6g013170
